One subsystem of EMBL GEMs Prevotella saccharolytica JCM 17484, a genome-scale metabolic model of Prevotella saccharolytica JCM 17484: 4 reactions and 5 genes.
The model file names no subsystems; reactions are grouped by the subsystem or pathway that their identifiers have in BiGG, VMH, KEGG or MetaCyc, so a group may be only a fragment of its pathway.

reaction | equation | compartment | EC | gene rule | PMID
Fumarase | Fumarate + H2O <=> L-Malate | cytosol | 4.2.1.2 | WP_025799537.1 | -
Malate dehydrogenase | L-Malate + NAD+ <=> H+ + NADH + Oxaloacetate | cytosol | 1.1.1.37 | WP_009162102.1 | -
2 oxoglutarate decarboxylase | 2-Oxoglutarate + H+ => CO2 + Succinic semialdehyde | cytosol | 4.1.1.71 | WP_025799681.1 | -
Succinyl-CoA synthetase (ADP-forming) | ATP + CoA + Succinate <=> ADP + Phosphate + Succinyl-CoA | cytosol | 6.2.1.5 | WP_025797593.1 and WP_025797595.1 | -

Subsystem: Citric Acid Cycle